Organism: Eragrostis curvula
Source: MapMan bin assignment (PLAZA 5.0)

Genes assigned to this bin (28):
EJB05_14966, EJB05_24051, EJB05_40470, EJB05_33443, EJB05_48403, EJB05_41806, EJB05_35866, EJB05_40488, EJB05_56513, EJB05_50028, EJB05_49869, EJB05_48577, EJB05_52019, EJB05_36514, EJB05_21752, EJB05_54911, EJB05_43500, EJB05_33404, EJB05_31386, EJB05_44488, EJB05_24057, EJB05_17506, EJB05_39151, EJB05_56507, EJB05_56509,
EJB05_56519, EJB05_04138, EJB05_19830

MapMan bin: Cell wall organisation > cell wall proteins > hydroxyproline-rich glycoprotein activities > arabinogalactan-protein activities > Fasciclin-type arabinogalactan protein (FLA)
Identifier: 21.4.1.1.3
Parent bin: Cell wall organisation > cell wall proteins > hydroxyproline-rich glycoprotein activities > arabinogalactan-protein activities
